Organism: Muricomes intestini. Proteins placed by automatic annotation (unreviewed entries).

Sub-pathway: ppGpp from GTP
Step 1 of 2: GTP diphosphokinase (EC 2.7.6.5). Genes: EDD59_1388 (A0A4V2UR28)
  GTP + ATP = guanosine 3'-diphosphate 5'-triphosphate + AMP [RHEA:22088]

Not placed at a step:
Other members. Genes: EDD59_12524 (A0A4R3K288)

Pathway: ppGpp biosynthesis (purine metabolism) in Muricomes intestini.
